Organism: Montanilutibacter psychrotolerans. Proteins placed by automatic annotation (unreviewed entries).

Sub-pathway: KDO(2)-lipid A from CMP-3-deoxy-D-manno-octulosonate and lipid IV(A)
Step 3 of 4: Kdo2-lipid IVA acyltransferase (EC 2.3.1.241). Genes: lpxL (EER27_16000, A0A3M8SKR4)
  an alpha-Kdo-(2->4)-alpha-Kdo-(2->6)-lipid IVA + a fatty acyl-[ACP] = an alpha-Kdo-(2->4)-alpha-Kdo-(2->6)-(acyl)-lipid IVA + holo-[ACP] [RHEA:69396]

Not placed at a step:
Other members. Genes: acpP (EER27_03975, A0A3M8SUI3)

Pathway: KDO(2)-lipid A biosynthesis (glycolipid biosynthesis) in Montanilutibacter psychrotolerans.
